# aryl hydrocarbon receptor signaling pathway

Organism: Rattus rattus
Source: Rat Genome Database Pathway Ontology annotations
Evidence codes: ISO sequence orthology

The aryl hydrocarbon receptor (AhR) is a transcription factor whose ligands include a variety of aromatic hydrocarbons and which regulates the expression of phase I and phase II drug- and xenobiotic-metabolizing enzymes. Phase I enzymes convert otherwise inactive hydrocarbons into active metabolites with potential carcinogenic effects, thus rendering AhR a player in tumor initiation.

Genes annotated directly (2):
- Ahr (aryl hydrocarbon receptor): ISO PMID:10639156
- Arnt (aryl hydrocarbon receptor nuclear translocator): ISO PMID:1317062

Identifier: PW:0000370
Synonyms: AhR signaling pathway
Parent terms: is a cellular detoxification pathway; is a xenobiotic metabolic pathway; is a basic helix-loop-helix signaling pathway
